Glycolysis / Gluconeogenesis - Streptococcus sobrinus
KEGG pathway ssob00010
Organism: Streptococcus sobrinus (Prokaryotes > Bacteria > Bacilli > Streptococcus)
Genes are placed on KEGG's reference pathway by orthology. The organism may not use every step.
Class: Metabolism > Carbohydrate metabolism

## Glycolysis (Embden-Meyerhof pathway), glucose => pyruvate (module M00001, complete in this genome)
Step 1: alpha-D-Glucose => alpha-D-Glucose 6-phosphate. ATP + alpha-D-Glucose <=> ADP + alpha-D-Glucose 6-phosphate (R01786, EC 2.7.1.2). Catalysed by glucokinase: DK181_08020.
Step 2: alpha-D-Glucose 6-phosphate <=> D-Fructose 6-phosphate (R13199, EC 5.3.1.9). Catalysed by glucose-6-phosphate isomerase: DK181_09755.
Step 3: D-Fructose 6-phosphate => D-Fructose 1,6-bisphosphate. ATP + D-Fructose 6-phosphate <=> ADP + D-Fructose 1,6-bisphosphate (R00756, EC 2.7.1.11). Catalysed by 6-phosphofructokinase 1: pfkA (DK181_04075).
Step 4: D-Fructose 1,6-bisphosphate <=> Glycerone phosphate + D-Glyceraldehyde 3-phosphate (R01068, EC 4.1.2.13). Catalysed by fructose-bisphosphate aldolase, class II: fba (DK181_01055), DK181_09700.
Step 5: Glycerone phosphate <=> D-Glyceraldehyde 3-phosphate. D-Glyceraldehyde 3-phosphate <=> Glycerone phosphate (R01015, EC 5.3.1.1). Catalysed by triosephosphate isomerase (TIM): DK181_03410.
Step 6: D-Glyceraldehyde 3-phosphate <=> 3-Phospho-D-glyceroyl phosphate. D-Glyceraldehyde 3-phosphate + Orthophosphate + NAD+ <=> 3-Phospho-D-glyceroyl phosphate + NADH + H+ (R01061, EC 1.2.1.12). Catalysed by glyceraldehyde 3-phosphate dehydrogenase (phosphorylating): gap (DK181_01540).
Step 7: 3-Phospho-D-glyceroyl phosphate <=> 3-Phospho-D-glycerate. ATP + 3-Phospho-D-glycerate <=> ADP + 3-Phospho-D-glyceroyl phosphate (R01512, EC 2.7.2.3). Catalysed by phosphoglycerate kinase: pgk (DK181_01550).
Step 8: 3-Phospho-D-glycerate <=> 2-Phospho-D-glycerate. 2-Phospho-D-glycerate <=> 3-Phospho-D-glycerate (R01518, EC 5.4.2.11). Catalysed by 2,3-bisphosphoglycerate-dependent phosphoglycerate mutase: DK181_07275.
Step 9: 2-Phospho-D-glycerate <=> Phosphoenolpyruvate. 2-Phospho-D-glycerate <=> Phosphoenolpyruvate + H2O (R00658, EC 4.2.1.11). Catalysed by enolase 1/2/3: DK181_06525.
Step 10: Phosphoenolpyruvate => Pyruvate. ATP + Pyruvate <=> ADP + Phosphoenolpyruvate (R00200, EC 2.7.1.40). Catalysed by pyruvate kinase: pyk (DK181_04080).

## Pyruvate oxidation, pyruvate => acetyl-CoA (module M00307, complete in this genome)
Step 1: Pyruvate + Thiamin diphosphate => 2-(alpha-Hydroxyethyl)thiamine diphosphate. Pyruvate + Thiamin diphosphate <=> 2-(alpha-Hydroxyethyl)thiamine diphosphate + CO2 (R00014, EC 1.2.4.1). Catalysed by pyruvate dehydrogenase E1 component subunit alpha: DK181_07170; pyruvate dehydrogenase E1 component subunit beta: DK181_07165.
Step 2: 2-(alpha-Hydroxyethyl)thiamine diphosphate + Enzyme N6-(lipoyl)lysine <=> [Dihydrolipoyllysine-residue acetyltransferase] S-acetyldihydrolipoyllysine + Thiamin diphosphate (R03270, EC 1.2.4.1). Catalysed by pyruvate dehydrogenase E1 component subunit alpha: DK181_07170; pyruvate dehydrogenase E1 component subunit beta: DK181_07165.
Step 3: [Dihydrolipoyllysine-residue acetyltransferase] S-acetyldihydrolipoyllysine <=> Acetyl-CoA + Enzyme N6-(dihydrolipoyl)lysine. Acetyl-CoA + Enzyme N6-(dihydrolipoyl)lysine <=> CoA + [Dihydrolipoyllysine-residue acetyltransferase] S-acetyldihydrolipoyllysine (R02569, EC 2.3.1.12). Catalysed by pyruvate dehydrogenase E2 component (dihydrolipoyllysine-residue acetyltransferase): DK181_07160.
- Alternative to steps 1-3: Pyruvate => Acetyl-CoA. Pyruvate + CoA + NAD+ <=> Acetyl-CoA + CO2 + NADH + H+ (R00209, EC 1.2.1.104). Catalysed by pyruvate dehydrogenase E1 component subunit alpha: DK181_07170; pyruvate dehydrogenase E1 component subunit beta: DK181_07165; dihydrolipoyl dehydrogenase: lpdA (DK181_07155); pyruvate dehydrogenase E2 component (dihydrolipoyllysine-residue acetyltransferase): DK181_07160.
Step 4: Enzyme N6-(dihydrolipoyl)lysine <=> Enzyme N6-(lipoyl)lysine. Enzyme N6-(dihydrolipoyl)lysine + NAD+ <=> Enzyme N6-(lipoyl)lysine + NADH + H+ (R07618, EC 1.8.1.4). Catalysed by dihydrolipoyl dehydrogenase: lpdA.

## Further reactions
- Oxaloacetate => Phosphoenolpyruvate. ATP + Oxaloacetate <=> ADP + Phosphoenolpyruvate + CO2 (R00341, EC 4.1.1.49). Catalysed by phosphoenolpyruvate carboxykinase (ATP): DK181_08405.
- beta-D-Glucose => beta-D-Glucose 6-phosphate. ATP + beta-D-Glucose <=> ADP + beta-D-Glucose 6-phosphate (R01600, EC 2.7.1.2). Catalysed by glucokinase: DK181_08020.
- alpha-D-Glucose 6-phosphate <=> beta-D-Glucose 6-phosphate (R02739, EC 5.3.1.9). Catalysed by glucose-6-phosphate isomerase: DK181_09755.
- alpha-D-Glucose 6-phosphate <=> beta-D-Fructose 6-phosphate (R02740, EC 5.3.1.9). Catalysed by glucose-6-phosphate isomerase: DK181_09755.
- D-Glyceraldehyde 3-phosphate => 3-Phospho-D-glycerate. D-Glyceraldehyde 3-phosphate + NADP+ + H2O <=> 3-Phospho-D-glycerate + NADPH + H+ (R01058, EC 1.2.1.9). Catalysed by glyceraldehyde-3-phosphate dehydrogenase (NADP+): DK181_03395.
- (S)-Lactate <=> Pyruvate. (S)-Lactate + NAD+ <=> Pyruvate + NADH + H+ (R00703, EC 1.1.1.27). Catalysed by L-lactate dehydrogenase: DK181_05760, DK181_06235.
- Ethanol <=> Acetaldehyde. Ethanol + NAD+ <=> Acetaldehyde + NADH + H+ (R00754, EC 1.1.1.1). Catalysed by acetaldehyde dehydrogenase / alcohol dehydrogenase: DK181_09385.
- D-Glucose 1-phosphate <=> alpha-D-Glucose 6-phosphate (R00959, EC 5.4.2.2). Catalysed by phosphoglucomutase: DK181_06210.
- Salicin 6-phosphate => beta-D-Glucose 6-phosphate. Salicin 6-phosphate + H2O <=> Salicyl alcohol + beta-D-Glucose 6-phosphate (R05134, EC 3.2.1.86). Catalysed by 6-phospho-beta-glucosidase: DK181_04990, DK181_05270.
- Arbutin 6-phosphate => beta-D-Glucose 6-phosphate. Arbutin 6-phosphate + H2O <=> Hydroquinone + beta-D-Glucose 6-phosphate (R05133, EC 3.2.1.86). Catalysed by 6-phospho-beta-glucosidase: DK181_04990, DK181_05270.

## Modules complete in this genome
- Glycolysis, core module involving three-carbon compounds (M00002)
- Glycolysis (Embden-Meyerhof pathway), glucose => pyruvate (M00001)
- Pyruvate oxidation, pyruvate => acetyl-CoA (M00307)
